Lactobacillus sp. WiKim39 strain WiKim39 (Tjmoutinho/Lactobacillus): Riboflavin metabolism
Organism: Companilactobacillus allii
3 reactions and 3 genes.
The model file names no subsystems; reactions are grouped by the subsystem or pathway that their identifiers have in BiGG, VMH, KEGG or MetaCyc, so a group may be only a fragment of its pathway.

1. ATP:riboflavin 5'-phosphotransferase, EC 2.7.1.26
   ATP + Riboflavin <=> ADP + FMN + H+  (cytosol)
   Genes: 1847728_._3_._peg_._1765 and 1847728_._3_._peg_._1765

2. ATP:FMN adenylyltransferase, EC 2.7.7.2
   ATP + FMN => PPi + FAD  (cytosol)
   Genes: 1847728_._3_._peg_._1765 and 1847728_._3_._peg_._1765

3. 2,5-Diamino-6-hydroxy-4-(5-phosphoribosylamino)-pyrimidine 2-aminohydrolase, EC 3.5.4.26
   H2O + H+ + 2,5-Diamino-6-(5'-phosphoribosylamino)-4-pyrimidineone => NH3 + 5-Amino-6--5-phosphoribosylaminouracil  (cytosol)
   Genes: 1847728_._3_._peg_._2147 or 1847728_._3_._peg_._870